Chorismate biosynthesis in Candidatus Ruthia endofausta

Class: Metabolic intermediate biosynthesis. Proteins placed by automatic annotation (unreviewed entries).

Sub-pathway: chorismate from D-erythrose 4-phosphate and phosphoenolpyruvate
Step 1 of 7: 3-deoxy-7-phosphoheptulonate synthase (EC 2.5.1.54). Genes: HUE58_00980 (A0A6N0HN62)
  D-erythrose 4-phosphate + phosphoenolpyruvate + H2O = 7-phospho-2-dehydro-3-deoxy-D-arabino-heptonate + phosphate [RHEA:14717]
Step 2 of 7: 3-dehydroquinate synthase (EC 4.2.3.4). Genes: aroB (HUE58_01205, A0A6N0HN99)
  7-phospho-2-dehydro-3-deoxy-D-arabino-heptonate = 3-dehydroquinate + phosphate [RHEA:21968]
Step 3 of 7: 3-dehydroquinate dehydratase (EC 4.2.1.10). Genes: aroQ (HUE58_05500, A0A6N0HR65)
  3-dehydroquinate = 3-dehydroshikimate + H2O [RHEA:21096]
Step 4 of 7: shikimate dehydrogenase (NADP(+)) (EC 1.1.1.25). Genes: aroE (HUE58_01755, A0A6N0HNI3)
  shikimate + NADP(+) = 3-dehydroshikimate + NADPH + H(+) [RHEA:17737]
Step 5 of 7: shikimate kinase (EC 2.7.1.71). Genes: aroK (HUE58_02755, A0A6N0HNY8)
  shikimate + ATP = 3-phosphoshikimate + ADP + H(+) [RHEA:13121]
Step 7 of 7: chorismate synthase (EC 4.2.3.5). Genes: aroC (HUE58_01710, A0A6N0HNN9)
  5-O-(1-carboxyvinyl)-3-phosphoshikimate = chorismate + phosphate [RHEA:21020]
